Vitamin B12 metabolism in Bittarella massiliensis GD6
Subsystem of AGORA2 Bittarella massiliensis GD6, a genome-scale metabolic model of Bittarella massiliensis GD6, version 2.01. It holds 11 reactions and 2 genes.

reaction | equation | compartment | EC | gene rule | PMID
CBIAT: Cobinamide adenyltransferase | ATP + Cobinamide + proton <-> Adenosyl cobinamide + triphosphate(5-) | cytosol | 2.5.1.17 | BN3266_RS02730 | -
ADOCBIK: Adenosyl cobinamide kinase | Adenosyl cobinamide + ATP -> Adenosyl cobinamide phosphate + ADP + proton | cytosol | 2.7.1.156 | - | -
ACBIPGT: Adenosyl cobinamide phosphate guanyltransferase | Adenosyl cobinamide phosphate + GTP + proton -> Adenosine-GDP-cobinamide + Diphosphate | cytosol | 2.7.1.156 | - | -
ADOCBLS: Adenosylcobalamin 5-phosphate synthase | Adenosine-GDP-cobinamide + N1-(alpha-D-ribosyl)-5,6-dimethylbenzimidazole -> Adenosylcobalamin + GMP + proton | cytosol | 3.1.3.73 | - | -
CPPPGO2: Oxygen Independent coproporphyrinogen-III oxidase | 2 S-Adenosyl-L-methionine + Coproporphyrinogen III -> 2 Carbon dioxide + 2 5-Deoxyadenosine + 2 L-methionine + Protoporphyrinogen IX | cytosol | 1.3.99.22 | - | -
CYRDAAT: cob(I)yrinic acid a,c-diamide adenosyltransferase | ATP + Cob(I)yrinate a,c diamide + proton -> Adenosyl cobyrinate diamide + triphosphate(5-) | cytosol | 2.5.1.17 | BN3266_RS02730 | -
RZ5PP: alpha-ribazole 5-phosphate phosphatase | N1-(5-Phospho-alpha-D-ribosyl)-5,6-dimethylbenzimidazole + Water -> hydrogenphosphate + N1-(alpha-D-ribosyl)-5,6-dimethylbenzimidazole | cytosol | 3.1.3.- | - | -
UPP3MT3: S adenosyl L methionine uroporphyrinogen III C methyltransferase | S-Adenosyl-L-methionine + Uroporphyrinogen III <-> S-Adenosyl-L-homocysteine + proton + Precorrin 1 | cytosol | - | BN3266_RS03165 | -
P1CM: S adenosyl L methionine precorrin 1 C methyltransferase | S-Adenosyl-L-methionine + Precorrin 1 <-> S-Adenosyl-L-homocysteine + dihydrosirohydrochlorin | cytosol | - | BN3266_RS03165 | -
SHCHD2: sirohydrochlorin dehydrogenase (NAD) | dihydrosirohydrochlorin + Nicotinamide adenine dinucleotide -> proton + Nicotinamide adenine dinucleotide - reduced + sirohydrochlorin | cytosol | 1.3.1.76, 2.1.1.107 | - | -
SHCHF: sirohydrochlorin ferrochelatase | Fe2+ + sirohydrochlorin -> 3 proton + Siroheme | cytosol | 2.1.1.107, 1.3.1.76, 4.99.1.4 | - | -

Genes: BN3266_RS02730, BN3266_RS03165